LPS lipid A biosynthesis in Algoriphagus aquimarinus

Class: Bacterial outer membrane biogenesis. Proteins placed by automatic annotation (unreviewed entries).

Member: UDP-3-O-(3-hydroxymyristoyl)glucosamine N-acyltransferase (EC 2.3.1.191). Genes: lpxD (SAMN04489723_11674, A0A1I1BR59)
  a UDP-3-O-[(3R)-3-hydroxyacyl]-alpha-D-glucosamine + a (3R)-hydroxyacyl-[ACP] = a UDP-2-N,3-O-bis[(3R)-3-hydroxyacyl]-alpha-D-glucosamine + holo-[ACP] + H(+) [RHEA:53836]
